[NiFe] hydrogenase maturation in Archaeoglobus veneficus SNP6

Class: Protein modification. Proteins placed by automatic annotation (unreviewed entries).

Member. Genes: Arcve_0143 (F2KN83)
  C-terminal L-cysteinyl-[HypE protein] + carbamoyl phosphate + ATP + H2O = C-terminal S-carboxamide-L-cysteinyl-[HypE protein] + AMP + phosphate + diphosphate + H(+) [RHEA:55636]
